Glycerolipid metabolism in Komagataella pastoris (genes given as their S. cerevisiae orthologs) (part 2 of 5)
Subsystem of ecModel (Yeast-Species-GEMs, ec_Komagataella_pastoris_GEM), a genome-scale metabolic model of Komagataella pastoris (genes given as their S. cerevisiae orthologs). It holds 495 reactions and 17 genes.

93. diacylglycerol acyltransferase (1-18:0, 2-16:1, 3-18:1), ER membrane (No1) (r_2396No1)
   oleoyl-CoA [endoplasmic reticulum membrane] + diglyceride (1-18:0, 2-16:1) [endoplasmic reticulum membrane] + 2.69e-08 prot_P53629 [cytoplasm] => CoA [endoplasmic reticulum membrane] + triglyceride (1-18:0, 2-16:1, 3-18:1) [endoplasmic reticulum membrane]
   Genes: ARE2

94. PE (1-16:0, 2-18:1) diacylglycerol (1-18:0, 2-16:1) acyltransferase, ER membrane (reversible) (No1) (r_2904_REVNo1)
   triglyceride (1-18:0, 2-16:1, 3-18:1) [endoplasmic reticulum membrane] + 1-acylglycerophosphoethanolamine (16:0) [endoplasmic reticulum membrane] + 0.080221 prot_P40345 [cytoplasm] => diglyceride (1-18:0, 2-16:1) [endoplasmic reticulum membrane] + phosphatidylethanolamine (1-16:0, 2-18:1) [endoplasmic reticulum membrane]
   Genes: LRO1

95. PE (1-16:0, 2-16:1) diacylglycerol (1-18:0, 2-16:1) acyltransferase, ER membrane (No1) (r_2900No1)
   diglyceride (1-18:0, 2-16:1) [endoplasmic reticulum membrane] + phosphatidylethanolamine (1-16:0, 2-16:1) [endoplasmic reticulum membrane] + 0.080221 prot_P40345 [cytoplasm] => triglyceride (1-18:0, 2-16:1, 3-16:1) [endoplasmic reticulum membrane] + 1-acylglycerophosphoethanolamine (16:0) [endoplasmic reticulum membrane]
   Genes: LRO1

96. PE (1-16:1, 2-16:1) diacylglycerol (1-18:0, 2-16:1) acyltransferase, ER membrane (reversible) (No1) (r_2901_REVNo1)
   triglyceride (1-18:0, 2-16:1, 3-16:1) [endoplasmic reticulum membrane] + 1-acylglycerophosphoethanolamine (16:1) [endoplasmic reticulum membrane] + 0.080221 prot_P40345 [cytoplasm] => diglyceride (1-18:0, 2-16:1) [endoplasmic reticulum membrane] + phosphatidylethanolamine (1-16:1, 2-16:1) [endoplasmic reticulum membrane]
   Genes: LRO1

97. PE (1-16:1, 2-16:1) diacylglycerol (1-18:0, 2-16:1) acyltransferase, ER membrane (No1) (r_2901No1)
   diglyceride (1-18:0, 2-16:1) [endoplasmic reticulum membrane] + phosphatidylethanolamine (1-16:1, 2-16:1) [endoplasmic reticulum membrane] + 0.080221 prot_P40345 [cytoplasm] => triglyceride (1-18:0, 2-16:1, 3-16:1) [endoplasmic reticulum membrane] + 1-acylglycerophosphoethanolamine (16:1) [endoplasmic reticulum membrane]
   Genes: LRO1

98. PE (1-18:0, 2-16:1) diacylglycerol (1-18:0, 2-16:1) acyltransferase, ER membrane (reversible) (No1) (r_2902_REVNo1)
   triglyceride (1-18:0, 2-16:1, 3-16:1) [endoplasmic reticulum membrane] + 1-acylglycerophosphoethanolamine (18:0) [endoplasmic reticulum membrane] + 0.080221 prot_P40345 [cytoplasm] => diglyceride (1-18:0, 2-16:1) [endoplasmic reticulum membrane] + phosphatidylethanolamine (1-18:0, 2-16:1) [endoplasmic reticulum membrane]
   Genes: LRO1

99. PE (1-18:0, 2-16:1) diacylglycerol (1-18:0, 2-16:1) acyltransferase, ER membrane (No1) (r_2902No1)
   diglyceride (1-18:0, 2-16:1) [endoplasmic reticulum membrane] + phosphatidylethanolamine (1-18:0, 2-16:1) [endoplasmic reticulum membrane] + 0.080221 prot_P40345 [cytoplasm] => triglyceride (1-18:0, 2-16:1, 3-16:1) [endoplasmic reticulum membrane] + 1-acylglycerophosphoethanolamine (18:0) [endoplasmic reticulum membrane]
   Genes: LRO1

100. PE (1-18:1, 2-16:1) diacylglycerol (1-18:0, 2-16:1) acyltransferase, ER membrane (reversible) (No1) (r_2903_REVNo1)
   triglyceride (1-18:0, 2-16:1, 3-16:1) [endoplasmic reticulum membrane] + 1-acylglycerophosphoethanolamine (18:1) [endoplasmic reticulum membrane] + 0.080221 prot_P40345 [cytoplasm] => diglyceride (1-18:0, 2-16:1) [endoplasmic reticulum membrane] + phosphatidylethanolamine (1-18:1, 2-16:1) [endoplasmic reticulum membrane]
   Genes: LRO1

101. PE (1-18:1, 2-16:1) diacylglycerol (1-18:0, 2-16:1) acyltransferase, ER membrane (No1) (r_2903No1)
   diglyceride (1-18:0, 2-16:1) [endoplasmic reticulum membrane] + phosphatidylethanolamine (1-18:1, 2-16:1) [endoplasmic reticulum membrane] + 0.080221 prot_P40345 [cytoplasm] => triglyceride (1-18:0, 2-16:1, 3-16:1) [endoplasmic reticulum membrane] + 1-acylglycerophosphoethanolamine (18:1) [endoplasmic reticulum membrane]
   Genes: LRO1

102. PC (1-16:0, 2-16:1) diacylglycerol (1-18:0, 2-16:1) acyltransferase, ER membrane (reversible) (No1) (r_2964_REVNo1)
   triglyceride (1-18:0, 2-16:1, 3-16:1) [endoplasmic reticulum membrane] + 1-acylglycerophosphocholine (16:0) [endoplasmic reticulum membrane] + 0.080221 prot_P40345 [cytoplasm] => diglyceride (1-18:0, 2-16:1) [endoplasmic reticulum membrane] + phosphatidylcholine (1-16:0, 2-16:1) [endoplasmic reticulum membrane]
   Genes: LRO1

103. PE (1-16:0, 2-18:1) diacylglycerol (1-18:0, 2-16:1) acyltransferase, ER membrane (No1) (r_2904No1)
   diglyceride (1-18:0, 2-16:1) [endoplasmic reticulum membrane] + phosphatidylethanolamine (1-16:0, 2-18:1) [endoplasmic reticulum membrane] + 0.080221 prot_P40345 [cytoplasm] => triglyceride (1-18:0, 2-16:1, 3-18:1) [endoplasmic reticulum membrane] + 1-acylglycerophosphoethanolamine (16:0) [endoplasmic reticulum membrane]
   Genes: LRO1

104. PE (1-16:1, 2-18:1) diacylglycerol (1-18:0, 2-16:1) acyltransferase, ER membrane (reversible) (No1) (r_2905_REVNo1)
   triglyceride (1-18:0, 2-16:1, 3-18:1) [endoplasmic reticulum membrane] + 1-acylglycerophosphoethanolamine (16:1) [endoplasmic reticulum membrane] + 0.080221 prot_P40345 [cytoplasm] => diglyceride (1-18:0, 2-16:1) [endoplasmic reticulum membrane] + phosphatidylethanolamine (1-16:1, 2-18:1) [endoplasmic reticulum membrane]
   Genes: LRO1

105. PE (1-16:1, 2-18:1) diacylglycerol (1-18:0, 2-16:1) acyltransferase, ER membrane (No1) (r_2905No1)
   diglyceride (1-18:0, 2-16:1) [endoplasmic reticulum membrane] + phosphatidylethanolamine (1-16:1, 2-18:1) [endoplasmic reticulum membrane] + 0.080221 prot_P40345 [cytoplasm] => triglyceride (1-18:0, 2-16:1, 3-18:1) [endoplasmic reticulum membrane] + 1-acylglycerophosphoethanolamine (16:1) [endoplasmic reticulum membrane]
   Genes: LRO1

106. PE (1-18:0, 2-18:1) diacylglycerol (1-18:0, 2-16:1) acyltransferase, ER membrane (reversible) (No1) (r_2906_REVNo1)
   triglyceride (1-18:0, 2-16:1, 3-18:1) [endoplasmic reticulum membrane] + 1-acylglycerophosphoethanolamine (18:0) [endoplasmic reticulum membrane] + 0.080221 prot_P40345 [cytoplasm] => diglyceride (1-18:0, 2-16:1) [endoplasmic reticulum membrane] + phosphatidylethanolamine (1-18:0, 2-18:1) [endoplasmic reticulum membrane]
   Genes: LRO1

107. PE (1-18:0, 2-18:1) diacylglycerol (1-18:0, 2-16:1) acyltransferase, ER membrane (No1) (r_2906No1)
   diglyceride (1-18:0, 2-16:1) [endoplasmic reticulum membrane] + phosphatidylethanolamine (1-18:0, 2-18:1) [endoplasmic reticulum membrane] + 0.080221 prot_P40345 [cytoplasm] => triglyceride (1-18:0, 2-16:1, 3-18:1) [endoplasmic reticulum membrane] + 1-acylglycerophosphoethanolamine (18:0) [endoplasmic reticulum membrane]
   Genes: LRO1

108. PE (1-18:1, 2-18:1) diacylglycerol (1-18:0, 2-16:1) acyltransferase, ER membrane (reversible) (No1) (r_2907_REVNo1)
   triglyceride (1-18:0, 2-16:1, 3-18:1) [endoplasmic reticulum membrane] + 1-acylglycerophosphoethanolamine (18:1) [endoplasmic reticulum membrane] + 0.080221 prot_P40345 [cytoplasm] => diglyceride (1-18:0, 2-16:1) [endoplasmic reticulum membrane] + phosphatidylethanolamine (1-18:1, 2-18:1) [endoplasmic reticulum membrane]
   Genes: LRO1

109. PE (1-18:1, 2-18:1) diacylglycerol (1-18:0, 2-16:1) acyltransferase, ER membrane (No1) (r_2907No1)
   diglyceride (1-18:0, 2-16:1) [endoplasmic reticulum membrane] + phosphatidylethanolamine (1-18:1, 2-18:1) [endoplasmic reticulum membrane] + 0.080221 prot_P40345 [cytoplasm] => triglyceride (1-18:0, 2-16:1, 3-18:1) [endoplasmic reticulum membrane] + 1-acylglycerophosphoethanolamine (18:1) [endoplasmic reticulum membrane]
   Genes: LRO1

110. PC (1-16:0, 2-18:1) diacylglycerol (1-18:0, 2-16:1) acyltransferase, ER membrane (reversible) (No1) (r_2968_REVNo1)
   triglyceride (1-18:0, 2-16:1, 3-18:1) [endoplasmic reticulum membrane] + 1-acylglycerophosphocholine (16:0) [endoplasmic reticulum membrane] + 0.080221 prot_P40345 [cytoplasm] => diglyceride (1-18:0, 2-16:1) [endoplasmic reticulum membrane] + phosphatidylcholine (1-16:0, 2-18:1) [endoplasmic reticulum membrane]
   Genes: LRO1

111. PC (1-16:0, 2-16:1) diacylglycerol (1-18:0, 2-16:1) acyltransferase, ER membrane (No1) (r_2964No1)
   diglyceride (1-18:0, 2-16:1) [endoplasmic reticulum membrane] + phosphatidylcholine (1-16:0, 2-16:1) [endoplasmic reticulum membrane] + 0.080221 prot_P40345 [cytoplasm] => triglyceride (1-18:0, 2-16:1, 3-16:1) [endoplasmic reticulum membrane] + 1-acylglycerophosphocholine (16:0) [endoplasmic reticulum membrane]
   Genes: LRO1

112. PC (1-18:0, 2-16:1) diacylglycerol (1-18:0, 2-16:1) acyltransferase, ER membrane (reversible) (No1) (r_2966_REVNo1)
   triglyceride (1-18:0, 2-16:1, 3-16:1) [endoplasmic reticulum membrane] + 1-acylglycerophosphocholine (18:0) [endoplasmic reticulum membrane] + 0.080221 prot_P40345 [cytoplasm] => diglyceride (1-18:0, 2-16:1) [endoplasmic reticulum membrane] + phosphatidylcholine (1-18:0, 2-16:1) [endoplasmic reticulum membrane]
   Genes: LRO1

113. PC (1-16:1, 2-16:1) diacylglycerol (1-18:0, 2-16:1) acyltransferase, ER membrane (No1) (r_2965No1)
   diglyceride (1-18:0, 2-16:1) [endoplasmic reticulum membrane] + phosphatidylcholine (1-16:1, 2-16:1) [endoplasmic reticulum membrane] + 0.080221 prot_P40345 [cytoplasm] => triglyceride (1-18:0, 2-16:1, 3-16:1) [endoplasmic reticulum membrane] + 1-acylglycerophosphocholine (16:1) [endoplasmic reticulum membrane]
   Genes: LRO1

114. PC (1-18:1, 2-16:1) diacylglycerol (1-18:0, 2-16:1) acyltransferase, ER membrane (reversible) (No1) (r_2967_REVNo1)
   triglyceride (1-18:0, 2-16:1, 3-16:1) [endoplasmic reticulum membrane] + 1-acylglycerophosphocholine (18:1) [endoplasmic reticulum membrane] + 0.080221 prot_P40345 [cytoplasm] => diglyceride (1-18:0, 2-16:1) [endoplasmic reticulum membrane] + phosphatidylcholine (1-18:1, 2-16:1) [endoplasmic reticulum membrane]
   Genes: LRO1

115. PC (1-18:0, 2-16:1) diacylglycerol (1-18:0, 2-16:1) acyltransferase, ER membrane (No1) (r_2966No1)
   diglyceride (1-18:0, 2-16:1) [endoplasmic reticulum membrane] + phosphatidylcholine (1-18:0, 2-16:1) [endoplasmic reticulum membrane] + 0.080221 prot_P40345 [cytoplasm] => triglyceride (1-18:0, 2-16:1, 3-16:1) [endoplasmic reticulum membrane] + 1-acylglycerophosphocholine (18:0) [endoplasmic reticulum membrane]
   Genes: LRO1

116. PC (1-18:0, 2-18:1) diacylglycerol (1-18:0, 2-16:1) acyltransferase, ER membrane (reversible) (No1) (r_2970_REVNo1)
   triglyceride (1-18:0, 2-16:1, 3-18:1) [endoplasmic reticulum membrane] + 1-acylglycerophosphocholine (18:0) [endoplasmic reticulum membrane] + 0.080221 prot_P40345 [cytoplasm] => diglyceride (1-18:0, 2-16:1) [endoplasmic reticulum membrane] + phosphatidylcholine (1-18:0, 2-18:1) [endoplasmic reticulum membrane]
   Genes: LRO1

117. PC (1-18:1, 2-16:1) diacylglycerol (1-18:0, 2-16:1) acyltransferase, ER membrane (No1) (r_2967No1)
   diglyceride (1-18:0, 2-16:1) [endoplasmic reticulum membrane] + phosphatidylcholine (1-18:1, 2-16:1) [endoplasmic reticulum membrane] + 0.080221 prot_P40345 [cytoplasm] => triglyceride (1-18:0, 2-16:1, 3-16:1) [endoplasmic reticulum membrane] + 1-acylglycerophosphocholine (18:1) [endoplasmic reticulum membrane]
   Genes: LRO1

118. PC (1-18:1, 2-18:1) diacylglycerol (1-18:0, 2-16:1) acyltransferase, ER membrane (reversible) (No1) (r_2971_REVNo1)
   triglyceride (1-18:0, 2-16:1, 3-18:1) [endoplasmic reticulum membrane] + 1-acylglycerophosphocholine (18:1) [endoplasmic reticulum membrane] + 0.080221 prot_P40345 [cytoplasm] => diglyceride (1-18:0, 2-16:1) [endoplasmic reticulum membrane] + phosphatidylcholine (1-18:1, 2-18:1) [endoplasmic reticulum membrane]
   Genes: LRO1

119. PC (1-16:0, 2-18:1) diacylglycerol (1-18:0, 2-16:1) acyltransferase, ER membrane (No1) (r_2968No1)
   diglyceride (1-18:0, 2-16:1) [endoplasmic reticulum membrane] + phosphatidylcholine (1-16:0, 2-18:1) [endoplasmic reticulum membrane] + 0.080221 prot_P40345 [cytoplasm] => triglyceride (1-18:0, 2-16:1, 3-18:1) [endoplasmic reticulum membrane] + 1-acylglycerophosphocholine (16:0) [endoplasmic reticulum membrane]
   Genes: LRO1

120. PC (1-16:1, 2-18:1) diacylglycerol (1-18:0, 2-16:1) acyltransferase, ER membrane (reversible) (No1) (r_2969_REVNo1)
   triglyceride (1-18:0, 2-16:1, 3-18:1) [endoplasmic reticulum membrane] + 1-acylglycerophosphocholine (16:1) [endoplasmic reticulum membrane] + 0.080221 prot_P40345 [cytoplasm] => diglyceride (1-18:0, 2-16:1) [endoplasmic reticulum membrane] + phosphatidylcholine (1-16:1, 2-18:1) [endoplasmic reticulum membrane]
   Genes: LRO1

121. PC (1-16:1, 2-18:1) diacylglycerol (1-18:0, 2-16:1) acyltransferase, ER membrane (No1) (r_2969No1)
   diglyceride (1-18:0, 2-16:1) [endoplasmic reticulum membrane] + phosphatidylcholine (1-16:1, 2-18:1) [endoplasmic reticulum membrane] + 0.080221 prot_P40345 [cytoplasm] => triglyceride (1-18:0, 2-16:1, 3-18:1) [endoplasmic reticulum membrane] + 1-acylglycerophosphocholine (16:1) [endoplasmic reticulum membrane]
   Genes: LRO1

122. PC (1-16:1, 2-16:1) diacylglycerol (1-18:1, 2-16:1) acyltransferase, ER membrane (reversible) (No1) (r_2973_REVNo1)
   triglyceride (1-18:1, 2-16:1, 3-16:1) [endoplasmic reticulum membrane] + 1-acylglycerophosphocholine (16:1) [endoplasmic reticulum membrane] + 0.080221 prot_P40345 [cytoplasm] => diglyceride (1-18:1, 2-16:1) [endoplasmic reticulum membrane] + phosphatidylcholine (1-16:1, 2-16:1) [endoplasmic reticulum membrane]
   Genes: LRO1

123. diacylglycerol acyltransferase (1-18:1, 2-16:1, 3-16:0), ER membrane (No1) (r_2374No1)
   palmitoyl-CoA [endoplasmic reticulum membrane] + diglyceride (1-18:1, 2-16:1) [endoplasmic reticulum membrane] + 2.69e-08 prot_P53629 [cytoplasm] => CoA [endoplasmic reticulum membrane] + triglyceride (1-18:1, 2-16:1, 3-16:0) [endoplasmic reticulum membrane]
   Genes: ARE2

124. diacylglycerol acyltransferase (1-18:1, 2-16:1, 3-16:1), ER membrane (No1) (r_2382No1)
   palmitoleoyl-CoA(4-) [endoplasmic reticulum membrane] + diglyceride (1-18:1, 2-16:1) [endoplasmic reticulum membrane] + 2.69e-08 prot_P53629 [cytoplasm] => CoA [endoplasmic reticulum membrane] + triglyceride (1-18:1, 2-16:1, 3-16:1) [endoplasmic reticulum membrane]
   Genes: ARE2

125. PE (1-16:0, 2-16:1) diacylglycerol (1-18:1, 2-16:1) acyltransferase, ER membrane (reversible) (No1) (r_2908_REVNo1)
   triglyceride (1-18:1, 2-16:1, 3-16:1) [endoplasmic reticulum membrane] + 1-acylglycerophosphoethanolamine (16:0) [endoplasmic reticulum membrane] + 0.080221 prot_P40345 [cytoplasm] => diglyceride (1-18:1, 2-16:1) [endoplasmic reticulum membrane] + phosphatidylethanolamine (1-16:0, 2-16:1) [endoplasmic reticulum membrane]
   Genes: LRO1

126. diacylglycerol acyltransferase (1-18:1, 2-16:1, 3-18:0), ER membrane (No1) (r_2390No1)
   stearoyl-CoA [endoplasmic reticulum membrane] + diglyceride (1-18:1, 2-16:1) [endoplasmic reticulum membrane] + 2.69e-08 prot_P53629 [cytoplasm] => CoA [endoplasmic reticulum membrane] + triglyceride (1-18:1, 2-16:1, 3-18:0) [endoplasmic reticulum membrane]
   Genes: ARE2

127. diacylglycerol acyltransferase (1-18:1, 2-16:1, 3-18:1), ER membrane (No1) (r_2398No1)
   oleoyl-CoA [endoplasmic reticulum membrane] + diglyceride (1-18:1, 2-16:1) [endoplasmic reticulum membrane] + 2.69e-08 prot_P53629 [cytoplasm] => CoA [endoplasmic reticulum membrane] + triglyceride (1-18:1, 2-16:1, 3-18:1) [endoplasmic reticulum membrane]
   Genes: ARE2

128. PE (1-16:0, 2-18:1) diacylglycerol (1-18:1, 2-16:1) acyltransferase, ER membrane (reversible) (No1) (r_2912_REVNo1)
   triglyceride (1-18:1, 2-16:1, 3-18:1) [endoplasmic reticulum membrane] + 1-acylglycerophosphoethanolamine (16:0) [endoplasmic reticulum membrane] + 0.080221 prot_P40345 [cytoplasm] => diglyceride (1-18:1, 2-16:1) [endoplasmic reticulum membrane] + phosphatidylethanolamine (1-16:0, 2-18:1) [endoplasmic reticulum membrane]
   Genes: LRO1

129. PE (1-16:0, 2-16:1) diacylglycerol (1-18:1, 2-16:1) acyltransferase, ER membrane (No1) (r_2908No1)
   diglyceride (1-18:1, 2-16:1) [endoplasmic reticulum membrane] + phosphatidylethanolamine (1-16:0, 2-16:1) [endoplasmic reticulum membrane] + 0.080221 prot_P40345 [cytoplasm] => triglyceride (1-18:1, 2-16:1, 3-16:1) [endoplasmic reticulum membrane] + 1-acylglycerophosphoethanolamine (16:0) [endoplasmic reticulum membrane]
   Genes: LRO1

130. PE (1-16:1, 2-16:1) diacylglycerol (1-18:1, 2-16:1) acyltransferase, ER membrane (reversible) (No1) (r_2909_REVNo1)
   triglyceride (1-18:1, 2-16:1, 3-16:1) [endoplasmic reticulum membrane] + 1-acylglycerophosphoethanolamine (16:1) [endoplasmic reticulum membrane] + 0.080221 prot_P40345 [cytoplasm] => diglyceride (1-18:1, 2-16:1) [endoplasmic reticulum membrane] + phosphatidylethanolamine (1-16:1, 2-16:1) [endoplasmic reticulum membrane]
   Genes: LRO1

131. PE (1-16:1, 2-16:1) diacylglycerol (1-18:1, 2-16:1) acyltransferase, ER membrane (No1) (r_2909No1)
   diglyceride (1-18:1, 2-16:1) [endoplasmic reticulum membrane] + phosphatidylethanolamine (1-16:1, 2-16:1) [endoplasmic reticulum membrane] + 0.080221 prot_P40345 [cytoplasm] => triglyceride (1-18:1, 2-16:1, 3-16:1) [endoplasmic reticulum membrane] + 1-acylglycerophosphoethanolamine (16:1) [endoplasmic reticulum membrane]
   Genes: LRO1

132. PE (1-18:0, 2-16:1) diacylglycerol (1-18:1, 2-16:1) acyltransferase, ER membrane (reversible) (No1) (r_2910_REVNo1)
   triglyceride (1-18:1, 2-16:1, 3-16:1) [endoplasmic reticulum membrane] + 1-acylglycerophosphoethanolamine (18:0) [endoplasmic reticulum membrane] + 0.080221 prot_P40345 [cytoplasm] => diglyceride (1-18:1, 2-16:1) [endoplasmic reticulum membrane] + phosphatidylethanolamine (1-18:0, 2-16:1) [endoplasmic reticulum membrane]
   Genes: LRO1

133. PE (1-18:0, 2-16:1) diacylglycerol (1-18:1, 2-16:1) acyltransferase, ER membrane (No1) (r_2910No1)
   diglyceride (1-18:1, 2-16:1) [endoplasmic reticulum membrane] + phosphatidylethanolamine (1-18:0, 2-16:1) [endoplasmic reticulum membrane] + 0.080221 prot_P40345 [cytoplasm] => triglyceride (1-18:1, 2-16:1, 3-16:1) [endoplasmic reticulum membrane] + 1-acylglycerophosphoethanolamine (18:0) [endoplasmic reticulum membrane]
   Genes: LRO1

134. PE (1-18:1, 2-16:1) diacylglycerol (1-18:1, 2-16:1) acyltransferase, ER membrane (reversible) (No1) (r_2911_REVNo1)
   triglyceride (1-18:1, 2-16:1, 3-16:1) [endoplasmic reticulum membrane] + 1-acylglycerophosphoethanolamine (18:1) [endoplasmic reticulum membrane] + 0.080221 prot_P40345 [cytoplasm] => diglyceride (1-18:1, 2-16:1) [endoplasmic reticulum membrane] + phosphatidylethanolamine (1-18:1, 2-16:1) [endoplasmic reticulum membrane]
   Genes: LRO1

135. PE (1-18:1, 2-16:1) diacylglycerol (1-18:1, 2-16:1) acyltransferase, ER membrane (No1) (r_2911No1)
   diglyceride (1-18:1, 2-16:1) [endoplasmic reticulum membrane] + phosphatidylethanolamine (1-18:1, 2-16:1) [endoplasmic reticulum membrane] + 0.080221 prot_P40345 [cytoplasm] => triglyceride (1-18:1, 2-16:1, 3-16:1) [endoplasmic reticulum membrane] + 1-acylglycerophosphoethanolamine (18:1) [endoplasmic reticulum membrane]
   Genes: LRO1

136. PC (1-16:0, 2-16:1) diacylglycerol (1-18:1, 2-16:1) acyltransferase, ER membrane (reversible) (No1) (r_2972_REVNo1)
   triglyceride (1-18:1, 2-16:1, 3-16:1) [endoplasmic reticulum membrane] + 1-acylglycerophosphocholine (16:0) [endoplasmic reticulum membrane] + 0.080221 prot_P40345 [cytoplasm] => diglyceride (1-18:1, 2-16:1) [endoplasmic reticulum membrane] + phosphatidylcholine (1-16:0, 2-16:1) [endoplasmic reticulum membrane]
   Genes: LRO1

137. PE (1-16:0, 2-18:1) diacylglycerol (1-18:1, 2-16:1) acyltransferase, ER membrane (No1) (r_2912No1)
   diglyceride (1-18:1, 2-16:1) [endoplasmic reticulum membrane] + phosphatidylethanolamine (1-16:0, 2-18:1) [endoplasmic reticulum membrane] + 0.080221 prot_P40345 [cytoplasm] => triglyceride (1-18:1, 2-16:1, 3-18:1) [endoplasmic reticulum membrane] + 1-acylglycerophosphoethanolamine (16:0) [endoplasmic reticulum membrane]
   Genes: LRO1

138. PE (1-16:1, 2-18:1) diacylglycerol (1-18:1, 2-16:1) acyltransferase, ER membrane (reversible) (No1) (r_2913_REVNo1)
   triglyceride (1-18:1, 2-16:1, 3-18:1) [endoplasmic reticulum membrane] + 1-acylglycerophosphoethanolamine (16:1) [endoplasmic reticulum membrane] + 0.080221 prot_P40345 [cytoplasm] => diglyceride (1-18:1, 2-16:1) [endoplasmic reticulum membrane] + phosphatidylethanolamine (1-16:1, 2-18:1) [endoplasmic reticulum membrane]
   Genes: LRO1

139. PE (1-16:1, 2-18:1) diacylglycerol (1-18:1, 2-16:1) acyltransferase, ER membrane (No1) (r_2913No1)
   diglyceride (1-18:1, 2-16:1) [endoplasmic reticulum membrane] + phosphatidylethanolamine (1-16:1, 2-18:1) [endoplasmic reticulum membrane] + 0.080221 prot_P40345 [cytoplasm] => triglyceride (1-18:1, 2-16:1, 3-18:1) [endoplasmic reticulum membrane] + 1-acylglycerophosphoethanolamine (16:1) [endoplasmic reticulum membrane]
   Genes: LRO1

140. PE (1-18:0, 2-18:1) diacylglycerol (1-18:1, 2-16:1) acyltransferase, ER membrane (reversible) (No1) (r_2914_REVNo1)
   triglyceride (1-18:1, 2-16:1, 3-18:1) [endoplasmic reticulum membrane] + 1-acylglycerophosphoethanolamine (18:0) [endoplasmic reticulum membrane] + 0.080221 prot_P40345 [cytoplasm] => diglyceride (1-18:1, 2-16:1) [endoplasmic reticulum membrane] + phosphatidylethanolamine (1-18:0, 2-18:1) [endoplasmic reticulum membrane]
   Genes: LRO1

141. PE (1-18:0, 2-18:1) diacylglycerol (1-18:1, 2-16:1) acyltransferase, ER membrane (No1) (r_2914No1)
   diglyceride (1-18:1, 2-16:1) [endoplasmic reticulum membrane] + phosphatidylethanolamine (1-18:0, 2-18:1) [endoplasmic reticulum membrane] + 0.080221 prot_P40345 [cytoplasm] => triglyceride (1-18:1, 2-16:1, 3-18:1) [endoplasmic reticulum membrane] + 1-acylglycerophosphoethanolamine (18:0) [endoplasmic reticulum membrane]
   Genes: LRO1

142. PE (1-18:1, 2-18:1) diacylglycerol (1-18:1, 2-16:1) acyltransferase, ER membrane (reversible) (No1) (r_2915_REVNo1)
   triglyceride (1-18:1, 2-16:1, 3-18:1) [endoplasmic reticulum membrane] + 1-acylglycerophosphoethanolamine (18:1) [endoplasmic reticulum membrane] + 0.080221 prot_P40345 [cytoplasm] => diglyceride (1-18:1, 2-16:1) [endoplasmic reticulum membrane] + phosphatidylethanolamine (1-18:1, 2-18:1) [endoplasmic reticulum membrane]
   Genes: LRO1

143. PE (1-18:1, 2-18:1) diacylglycerol (1-18:1, 2-16:1) acyltransferase, ER membrane (No1) (r_2915No1)
   diglyceride (1-18:1, 2-16:1) [endoplasmic reticulum membrane] + phosphatidylethanolamine (1-18:1, 2-18:1) [endoplasmic reticulum membrane] + 0.080221 prot_P40345 [cytoplasm] => triglyceride (1-18:1, 2-16:1, 3-18:1) [endoplasmic reticulum membrane] + 1-acylglycerophosphoethanolamine (18:1) [endoplasmic reticulum membrane]
   Genes: LRO1

144. PC (1-16:0, 2-18:1) diacylglycerol (1-18:1, 2-16:1) acyltransferase, ER membrane (reversible) (No1) (r_2976_REVNo1)
   triglyceride (1-18:1, 2-16:1, 3-18:1) [endoplasmic reticulum membrane] + 1-acylglycerophosphocholine (16:0) [endoplasmic reticulum membrane] + 0.080221 prot_P40345 [cytoplasm] => diglyceride (1-18:1, 2-16:1) [endoplasmic reticulum membrane] + phosphatidylcholine (1-16:0, 2-18:1) [endoplasmic reticulum membrane]
   Genes: LRO1

145. PC (1-16:0, 2-16:1) diacylglycerol (1-18:1, 2-16:1) acyltransferase, ER membrane (No1) (r_2972No1)
   diglyceride (1-18:1, 2-16:1) [endoplasmic reticulum membrane] + phosphatidylcholine (1-16:0, 2-16:1) [endoplasmic reticulum membrane] + 0.080221 prot_P40345 [cytoplasm] => triglyceride (1-18:1, 2-16:1, 3-16:1) [endoplasmic reticulum membrane] + 1-acylglycerophosphocholine (16:0) [endoplasmic reticulum membrane]
   Genes: LRO1

146. PC (1-18:0, 2-16:1) diacylglycerol (1-18:1, 2-16:1) acyltransferase, ER membrane (reversible) (No1) (r_2974_REVNo1)
   triglyceride (1-18:1, 2-16:1, 3-16:1) [endoplasmic reticulum membrane] + 1-acylglycerophosphocholine (18:0) [endoplasmic reticulum membrane] + 0.080221 prot_P40345 [cytoplasm] => diglyceride (1-18:1, 2-16:1) [endoplasmic reticulum membrane] + phosphatidylcholine (1-18:0, 2-16:1) [endoplasmic reticulum membrane]
   Genes: LRO1

147. PC (1-16:1, 2-16:1) diacylglycerol (1-18:1, 2-16:1) acyltransferase, ER membrane (No1) (r_2973No1)
   diglyceride (1-18:1, 2-16:1) [endoplasmic reticulum membrane] + phosphatidylcholine (1-16:1, 2-16:1) [endoplasmic reticulum membrane] + 0.080221 prot_P40345 [cytoplasm] => triglyceride (1-18:1, 2-16:1, 3-16:1) [endoplasmic reticulum membrane] + 1-acylglycerophosphocholine (16:1) [endoplasmic reticulum membrane]
   Genes: LRO1

148. PC (1-18:1, 2-16:1) diacylglycerol (1-18:1, 2-16:1) acyltransferase, ER membrane (reversible) (No1) (r_2975_REVNo1)
   triglyceride (1-18:1, 2-16:1, 3-16:1) [endoplasmic reticulum membrane] + 1-acylglycerophosphocholine (18:1) [endoplasmic reticulum membrane] + 0.080221 prot_P40345 [cytoplasm] => diglyceride (1-18:1, 2-16:1) [endoplasmic reticulum membrane] + phosphatidylcholine (1-18:1, 2-16:1) [endoplasmic reticulum membrane]
   Genes: LRO1

149. PC (1-18:0, 2-16:1) diacylglycerol (1-18:1, 2-16:1) acyltransferase, ER membrane (No1) (r_2974No1)
   diglyceride (1-18:1, 2-16:1) [endoplasmic reticulum membrane] + phosphatidylcholine (1-18:0, 2-16:1) [endoplasmic reticulum membrane] + 0.080221 prot_P40345 [cytoplasm] => triglyceride (1-18:1, 2-16:1, 3-16:1) [endoplasmic reticulum membrane] + 1-acylglycerophosphocholine (18:0) [endoplasmic reticulum membrane]
   Genes: LRO1

150. PC (1-18:0, 2-18:1) diacylglycerol (1-18:1, 2-16:1) acyltransferase, ER membrane (reversible) (No1) (r_2978_REVNo1)
   triglyceride (1-18:1, 2-16:1, 3-18:1) [endoplasmic reticulum membrane] + 1-acylglycerophosphocholine (18:0) [endoplasmic reticulum membrane] + 0.080221 prot_P40345 [cytoplasm] => diglyceride (1-18:1, 2-16:1) [endoplasmic reticulum membrane] + phosphatidylcholine (1-18:0, 2-18:1) [endoplasmic reticulum membrane]
   Genes: LRO1

151. PC (1-18:1, 2-16:1) diacylglycerol (1-18:1, 2-16:1) acyltransferase, ER membrane (No1) (r_2975No1)
   diglyceride (1-18:1, 2-16:1) [endoplasmic reticulum membrane] + phosphatidylcholine (1-18:1, 2-16:1) [endoplasmic reticulum membrane] + 0.080221 prot_P40345 [cytoplasm] => triglyceride (1-18:1, 2-16:1, 3-16:1) [endoplasmic reticulum membrane] + 1-acylglycerophosphocholine (18:1) [endoplasmic reticulum membrane]
   Genes: LRO1

152. PC (1-18:1, 2-18:1) diacylglycerol (1-18:1, 2-16:1) acyltransferase, ER membrane (reversible) (No1) (r_2979_REVNo1)
   triglyceride (1-18:1, 2-16:1, 3-18:1) [endoplasmic reticulum membrane] + 1-acylglycerophosphocholine (18:1) [endoplasmic reticulum membrane] + 0.080221 prot_P40345 [cytoplasm] => diglyceride (1-18:1, 2-16:1) [endoplasmic reticulum membrane] + phosphatidylcholine (1-18:1, 2-18:1) [endoplasmic reticulum membrane]
   Genes: LRO1

153. PC (1-16:0, 2-18:1) diacylglycerol (1-18:1, 2-16:1) acyltransferase, ER membrane (No1) (r_2976No1)
   diglyceride (1-18:1, 2-16:1) [endoplasmic reticulum membrane] + phosphatidylcholine (1-16:0, 2-18:1) [endoplasmic reticulum membrane] + 0.080221 prot_P40345 [cytoplasm] => triglyceride (1-18:1, 2-16:1, 3-18:1) [endoplasmic reticulum membrane] + 1-acylglycerophosphocholine (16:0) [endoplasmic reticulum membrane]
   Genes: LRO1

154. PC (1-16:1, 2-18:1) diacylglycerol (1-18:1, 2-16:1) acyltransferase, ER membrane (reversible) (No1) (r_2977_REVNo1)
   triglyceride (1-18:1, 2-16:1, 3-18:1) [endoplasmic reticulum membrane] + 1-acylglycerophosphocholine (16:1) [endoplasmic reticulum membrane] + 0.080221 prot_P40345 [cytoplasm] => diglyceride (1-18:1, 2-16:1) [endoplasmic reticulum membrane] + phosphatidylcholine (1-16:1, 2-18:1) [endoplasmic reticulum membrane]
   Genes: LRO1

155. PC (1-16:1, 2-18:1) diacylglycerol (1-18:1, 2-16:1) acyltransferase, ER membrane (No1) (r_2977No1)
   diglyceride (1-18:1, 2-16:1) [endoplasmic reticulum membrane] + phosphatidylcholine (1-16:1, 2-18:1) [endoplasmic reticulum membrane] + 0.080221 prot_P40345 [cytoplasm] => triglyceride (1-18:1, 2-16:1, 3-18:1) [endoplasmic reticulum membrane] + 1-acylglycerophosphocholine (16:1) [endoplasmic reticulum membrane]
   Genes: LRO1

156. PC (1-16:1, 2-16:1) diacylglycerol (1-16:0, 2-18:1) acyltransferase, ER membrane (reversible) (No1) (r_2981_REVNo1)
   triglyceride (1-16:0, 2-18:1, 3-16:1) [endoplasmic reticulum membrane] + 1-acylglycerophosphocholine (16:1) [endoplasmic reticulum membrane] + 0.080221 prot_P40345 [cytoplasm] => diglyceride (1-16:0, 2-18:1) [endoplasmic reticulum membrane] + phosphatidylcholine (1-16:1, 2-16:1) [endoplasmic reticulum membrane]
   Genes: LRO1

157. diacylglycerol acyltransferase (1-16:0, 2-18:1, 3-16:0), ER membrane (No1) (r_2369No1)
   palmitoyl-CoA [endoplasmic reticulum membrane] + diglyceride (1-16:0, 2-18:1) [endoplasmic reticulum membrane] + 2.69e-08 prot_P53629 [cytoplasm] => CoA [endoplasmic reticulum membrane] + triglyceride (1-16:0, 2-18:1, 3-16:0) [endoplasmic reticulum membrane]
   Genes: ARE2

158. diacylglycerol acyltransferase (1-16:0, 2-18:1, 3-16:1), ER membrane (No1) (r_2377No1)
   palmitoleoyl-CoA(4-) [endoplasmic reticulum membrane] + diglyceride (1-16:0, 2-18:1) [endoplasmic reticulum membrane] + 2.69e-08 prot_P53629 [cytoplasm] => CoA [endoplasmic reticulum membrane] + triglyceride (1-16:0, 2-18:1, 3-16:1) [endoplasmic reticulum membrane]
   Genes: ARE2

159. PE (1-16:0, 2-16:1) diacylglycerol (1-16:0, 2-18:1) acyltransferase, ER membrane (reversible) (No1) (r_2916_REVNo1)
   triglyceride (1-16:0, 2-18:1, 3-16:1) [endoplasmic reticulum membrane] + 1-acylglycerophosphoethanolamine (16:0) [endoplasmic reticulum membrane] + 0.080221 prot_P40345 [cytoplasm] => diglyceride (1-16:0, 2-18:1) [endoplasmic reticulum membrane] + phosphatidylethanolamine (1-16:0, 2-16:1) [endoplasmic reticulum membrane]
   Genes: LRO1

160. diacylglycerol acyltransferase (1-16:0, 2-18:1, 3-18:0), ER membrane (No1) (r_2385No1)
   stearoyl-CoA [endoplasmic reticulum membrane] + diglyceride (1-16:0, 2-18:1) [endoplasmic reticulum membrane] + 2.69e-08 prot_P53629 [cytoplasm] => CoA [endoplasmic reticulum membrane] + triglyceride (1-16:0, 2-18:1, 3-18:0) [endoplasmic reticulum membrane]
   Genes: ARE2

161. diacylglycerol acyltransferase (1-16:0, 2-18:1, 3-18:1), ER membrane (No1) (r_2393No1)
   oleoyl-CoA [endoplasmic reticulum membrane] + diglyceride (1-16:0, 2-18:1) [endoplasmic reticulum membrane] + 2.69e-08 prot_P53629 [cytoplasm] => CoA [endoplasmic reticulum membrane] + triglyceride (1-16:0, 2-18:1, 3-18:1) [endoplasmic reticulum membrane]
   Genes: ARE2

162. PE (1-16:0, 2-18:1) diacylglycerol (1-16:0, 2-18:1) acyltransferase, ER membrane (reversible) (No1) (r_2920_REVNo1)
   triglyceride (1-16:0, 2-18:1, 3-18:1) [endoplasmic reticulum membrane] + 1-acylglycerophosphoethanolamine (16:0) [endoplasmic reticulum membrane] + 0.080221 prot_P40345 [cytoplasm] => diglyceride (1-16:0, 2-18:1) [endoplasmic reticulum membrane] + phosphatidylethanolamine (1-16:0, 2-18:1) [endoplasmic reticulum membrane]
   Genes: LRO1

163. PE (1-16:0, 2-16:1) diacylglycerol (1-16:0, 2-18:1) acyltransferase, ER membrane (No1) (r_2916No1)
   diglyceride (1-16:0, 2-18:1) [endoplasmic reticulum membrane] + phosphatidylethanolamine (1-16:0, 2-16:1) [endoplasmic reticulum membrane] + 0.080221 prot_P40345 [cytoplasm] => triglyceride (1-16:0, 2-18:1, 3-16:1) [endoplasmic reticulum membrane] + 1-acylglycerophosphoethanolamine (16:0) [endoplasmic reticulum membrane]
   Genes: LRO1

164. PE (1-16:1, 2-16:1) diacylglycerol (1-16:0, 2-18:1) acyltransferase, ER membrane (reversible) (No1) (r_2917_REVNo1)
   triglyceride (1-16:0, 2-18:1, 3-16:1) [endoplasmic reticulum membrane] + 1-acylglycerophosphoethanolamine (16:1) [endoplasmic reticulum membrane] + 0.080221 prot_P40345 [cytoplasm] => diglyceride (1-16:0, 2-18:1) [endoplasmic reticulum membrane] + phosphatidylethanolamine (1-16:1, 2-16:1) [endoplasmic reticulum membrane]
   Genes: LRO1

165. PE (1-16:1, 2-16:1) diacylglycerol (1-16:0, 2-18:1) acyltransferase, ER membrane (No1) (r_2917No1)
   diglyceride (1-16:0, 2-18:1) [endoplasmic reticulum membrane] + phosphatidylethanolamine (1-16:1, 2-16:1) [endoplasmic reticulum membrane] + 0.080221 prot_P40345 [cytoplasm] => triglyceride (1-16:0, 2-18:1, 3-16:1) [endoplasmic reticulum membrane] + 1-acylglycerophosphoethanolamine (16:1) [endoplasmic reticulum membrane]
   Genes: LRO1

166. PE (1-18:0, 2-16:1) diacylglycerol (1-16:0, 2-18:1) acyltransferase, ER membrane (reversible) (No1) (r_2918_REVNo1)
   triglyceride (1-16:0, 2-18:1, 3-16:1) [endoplasmic reticulum membrane] + 1-acylglycerophosphoethanolamine (18:0) [endoplasmic reticulum membrane] + 0.080221 prot_P40345 [cytoplasm] => diglyceride (1-16:0, 2-18:1) [endoplasmic reticulum membrane] + phosphatidylethanolamine (1-18:0, 2-16:1) [endoplasmic reticulum membrane]
   Genes: LRO1

167. PE (1-18:0, 2-16:1) diacylglycerol (1-16:0, 2-18:1) acyltransferase, ER membrane (No1) (r_2918No1)
   diglyceride (1-16:0, 2-18:1) [endoplasmic reticulum membrane] + phosphatidylethanolamine (1-18:0, 2-16:1) [endoplasmic reticulum membrane] + 0.080221 prot_P40345 [cytoplasm] => triglyceride (1-16:0, 2-18:1, 3-16:1) [endoplasmic reticulum membrane] + 1-acylglycerophosphoethanolamine (18:0) [endoplasmic reticulum membrane]
   Genes: LRO1

168. PE (1-18:1, 2-16:1) diacylglycerol (1-16:0, 2-18:1) acyltransferase, ER membrane (reversible) (No1) (r_2919_REVNo1)
   triglyceride (1-16:0, 2-18:1, 3-16:1) [endoplasmic reticulum membrane] + 1-acylglycerophosphoethanolamine (18:1) [endoplasmic reticulum membrane] + 0.080221 prot_P40345 [cytoplasm] => diglyceride (1-16:0, 2-18:1) [endoplasmic reticulum membrane] + phosphatidylethanolamine (1-18:1, 2-16:1) [endoplasmic reticulum membrane]
   Genes: LRO1

169. PE (1-18:1, 2-16:1) diacylglycerol (1-16:0, 2-18:1) acyltransferase, ER membrane (No1) (r_2919No1)
   diglyceride (1-16:0, 2-18:1) [endoplasmic reticulum membrane] + phosphatidylethanolamine (1-18:1, 2-16:1) [endoplasmic reticulum membrane] + 0.080221 prot_P40345 [cytoplasm] => triglyceride (1-16:0, 2-18:1, 3-16:1) [endoplasmic reticulum membrane] + 1-acylglycerophosphoethanolamine (18:1) [endoplasmic reticulum membrane]
   Genes: LRO1

170. PC (1-16:0, 2-16:1) diacylglycerol (1-16:0, 2-18:1) acyltransferase, ER membrane (reversible) (No1) (r_2980_REVNo1)
   triglyceride (1-16:0, 2-18:1, 3-16:1) [endoplasmic reticulum membrane] + 1-acylglycerophosphocholine (16:0) [endoplasmic reticulum membrane] + 0.080221 prot_P40345 [cytoplasm] => diglyceride (1-16:0, 2-18:1) [endoplasmic reticulum membrane] + phosphatidylcholine (1-16:0, 2-16:1) [endoplasmic reticulum membrane]
   Genes: LRO1

171. PE (1-16:0, 2-18:1) diacylglycerol (1-16:0, 2-18:1) acyltransferase, ER membrane (No1) (r_2920No1)
   diglyceride (1-16:0, 2-18:1) [endoplasmic reticulum membrane] + phosphatidylethanolamine (1-16:0, 2-18:1) [endoplasmic reticulum membrane] + 0.080221 prot_P40345 [cytoplasm] => triglyceride (1-16:0, 2-18:1, 3-18:1) [endoplasmic reticulum membrane] + 1-acylglycerophosphoethanolamine (16:0) [endoplasmic reticulum membrane]
   Genes: LRO1

172. PE (1-16:1, 2-18:1) diacylglycerol (1-16:0, 2-18:1) acyltransferase, ER membrane (reversible) (No1) (r_2921_REVNo1)
   triglyceride (1-16:0, 2-18:1, 3-18:1) [endoplasmic reticulum membrane] + 1-acylglycerophosphoethanolamine (16:1) [endoplasmic reticulum membrane] + 0.080221 prot_P40345 [cytoplasm] => diglyceride (1-16:0, 2-18:1) [endoplasmic reticulum membrane] + phosphatidylethanolamine (1-16:1, 2-18:1) [endoplasmic reticulum membrane]
   Genes: LRO1

173. PE (1-16:1, 2-18:1) diacylglycerol (1-16:0, 2-18:1) acyltransferase, ER membrane (No1) (r_2921No1)
   diglyceride (1-16:0, 2-18:1) [endoplasmic reticulum membrane] + phosphatidylethanolamine (1-16:1, 2-18:1) [endoplasmic reticulum membrane] + 0.080221 prot_P40345 [cytoplasm] => triglyceride (1-16:0, 2-18:1, 3-18:1) [endoplasmic reticulum membrane] + 1-acylglycerophosphoethanolamine (16:1) [endoplasmic reticulum membrane]
   Genes: LRO1

174. PE (1-18:0, 2-18:1) diacylglycerol (1-16:0, 2-18:1) acyltransferase, ER membrane (reversible) (No1) (r_2922_REVNo1)
   triglyceride (1-16:0, 2-18:1, 3-18:1) [endoplasmic reticulum membrane] + 1-acylglycerophosphoethanolamine (18:0) [endoplasmic reticulum membrane] + 0.080221 prot_P40345 [cytoplasm] => diglyceride (1-16:0, 2-18:1) [endoplasmic reticulum membrane] + phosphatidylethanolamine (1-18:0, 2-18:1) [endoplasmic reticulum membrane]
   Genes: LRO1

175. PE (1-18:0, 2-18:1) diacylglycerol (1-16:0, 2-18:1) acyltransferase, ER membrane (No1) (r_2922No1)
   diglyceride (1-16:0, 2-18:1) [endoplasmic reticulum membrane] + phosphatidylethanolamine (1-18:0, 2-18:1) [endoplasmic reticulum membrane] + 0.080221 prot_P40345 [cytoplasm] => triglyceride (1-16:0, 2-18:1, 3-18:1) [endoplasmic reticulum membrane] + 1-acylglycerophosphoethanolamine (18:0) [endoplasmic reticulum membrane]
   Genes: LRO1